Organism: Pseudoclavibacter chungangensis. Proteins placed by automatic annotation (unreviewed entries).

Sub-pathway: D-glyceraldehyde 3-phosphate and beta-D-fructose 6-phosphate from D-ribose 5-phosphate and D-xylulose 5-phosphate (non-oxidative stage)
Step 2 of 3: transaldolase (EC 2.2.1.2). Genes: tal (F8O01_07470, A0A7J5BVA1)
  D-sedoheptulose 7-phosphate + D-glyceraldehyde 3-phosphate = D-erythrose 4-phosphate + beta-D-fructose 6-phosphate [RHEA:17053]

Sub-pathway: D-ribulose 5-phosphate from D-glucose 6-phosphate (oxidative stage)
Step 1 of 3: glucose-6-phosphate dehydrogenase (NADP(+)) (EC 1.1.1.49); glucose-6-phosphate dehydrogenase [NAD(P)(+)] (EC 1.1.1.363). Genes: zwf (F8O01_07475, A0A7J5BUH8)
  D-glucose 6-phosphate + NADP(+) = 6-phospho-D-glucono-1,5-lactone + NADPH + H(+) [RHEA:15841]
Step 2 of 3: 6-phosphogluconolactonase (EC 3.1.1.31). Genes: pgl (F8O01_07485, A0A7J5BTV9)
  6-phospho-D-glucono-1,5-lactone + H2O = 6-phospho-D-gluconate + H(+) [RHEA:12556]
Step 3 of 3: phosphogluconate dehydrogenase (NADP(+)-dependent, decarboxylating) (EC 1.1.1.44). Genes: gndA (F8O01_06470, A0A7J5BU94), gndA (F8O01_06735, A0A7J5BV17)
  6-phospho-D-gluconate + NADP(+) = D-ribulose 5-phosphate + CO2 + NADPH [RHEA:10116]

Pathway: pentose phosphate pathway (carbohydrate degradation) in Pseudoclavibacter chungangensis.
